O-Antigen nucleotide sugar biosynthesis - Alkalitalea saponilacus
KEGG pathway asx00541
Organism: Alkalitalea saponilacus (Prokaryotes > Bacteria > Bacteroidota > Alkalitalea)
Projected from a reference pathway through KEGG orthologs, so not all of it need apply to this organism.
Only part of this genome's gene assignments is listed here.
Class: Metabolism > Glycan biosynthesis and metabolism

## CMP-KDO biosynthesis, ribulose-5P => CMP-KDO (module M00063, complete in this genome)
(1) D-Ribulose 5-phosphate <=> D-Arabinose 5-phosphate. D-Arabinose 5-phosphate <=> D-Ribulose 5-phosphate (R01530, EC 5.3.1.13). Catalysed by arabinose-5-phosphate isomerase: CDL62_13920.
(2) D-Arabinose 5-phosphate => 3-Deoxy-D-manno-octulosonate 8-phosphate. 3-Deoxy-D-manno-octulosonate 8-phosphate + Orthophosphate <=> Phosphoenolpyruvate + D-Arabinose 5-phosphate + H2O (R03254, EC 2.5.1.55). Catalysed by 2-dehydro-3-deoxyphosphooctonate aldolase (KDO 8-P synthase): CDL62_17205.
(3) 3-Deoxy-D-manno-octulosonate 8-phosphate => 3-Deoxy-D-manno-octulosonate. 3-Deoxy-D-manno-octulosonate 8-phosphate + H2O <=> 3-Deoxy-D-manno-octulosonate + Orthophosphate (R03350, EC 3.1.3.45). Catalysed by 3-deoxy-D-manno-octulosonate 8-phosphate phosphatase (KDO 8-P phosphatase): CDL62_14240.
(4) 3-Deoxy-D-manno-octulosonate => CMP-3-deoxy-D-manno-octulosonate. CTP + 3-Deoxy-D-manno-octulosonate <=> Diphosphate + CMP-3-deoxy-D-manno-octulosonate (R03351, EC 2.7.7.38). Catalysed by 3-deoxy-manno-octulosonate cytidylyltransferase (CMP-KDO synthetase): kdsB (CDL62_10225).

## dTDP-L-Rha biosynthesis, Glc-1P => dTDP-L-Rha (module M00793, complete in this genome)
(1) D-Glucose 1-phosphate => dTDP-glucose. dTTP + D-Glucose 1-phosphate <=> Diphosphate + dTDP-glucose (R02328, EC 2.7.7.24). Catalysed by glucose-1-phosphate thymidylyltransferase: rfbA (CDL62_17475).
(2) dTDP-glucose => dTDP-4-oxo-6-deoxy-D-glucose. dTDP-glucose <=> dTDP-4-oxo-6-deoxy-D-glucose + H2O (R06513, EC 4.2.1.46). Catalysed by dTDP-glucose 4,6-dehydratase: rfbB (CDL62_13570).
(3) dTDP-4-oxo-6-deoxy-D-glucose <=> dTDP-4-dehydro-beta-L-rhamnose (R06514, EC 5.1.3.13). Catalysed by dTDP-4-dehydrorhamnose 3,5-epimerase: rfbC (CDL62_17480).
(4) dTDP-4-dehydro-beta-L-rhamnose => dTDP-L-rhamnose. dTDP-L-rhamnose + NADP+ <=> dTDP-4-dehydro-beta-L-rhamnose + NADPH + H+ (R02777, EC 1.1.1.133). Catalysed by dTDP-4-dehydrorhamnose reductase: rfbD (CDL62_17485).

## UDP-GalNAcA biosynthesis, UDP-GlcNAc => UDP-GalNAcA (module M01036, complete in this genome)
(1) UDP-N-acetyl-alpha-D-glucosamine => UDP-N-acetyl-2-amino-2-deoxy-D-glucuronate. UDP-N-acetyl-alpha-D-glucosamine + 2 NAD+ + H2O <=> UDP-N-acetyl-2-amino-2-deoxy-D-glucuronate + 2 NADH + 2 H+ (R00421, EC 1.1.1.136). Catalysed by UDP-N-acetyl-D-glucosamine/UDP-N-acetyl-D-galactosamine dehydrogenase: CDL62_08980.
(2) UDP-N-acetyl-2-amino-2-deoxy-D-glucuronate <=> UDP-N-acetyl-D-galactosaminuronic acid (R08706, EC 5.1.3.45). Catalysed by UDP-N-acetylglucosamine/UDP-N-acetyl-alpha-D-glucosaminouronate 4-epimerase: CDL62_17250.
(3) From the substrate of step 1: UDP-N-acetyl-alpha-D-glucosamine <=> UDP-N-acetyl-D-galactosamine (R00418, EC 5.1.3.7). Catalysed by UDP-N-acetylglucosamine/UDP-N-acetyl-alpha-D-glucosaminouronate 4-epimerase: CDL62_17250.
(4) UDP-N-acetyl-D-galactosamine => UDP-N-acetyl-D-galactosaminuronic acid. UDP-N-acetyl-D-galactosamine + 2 NAD+ + H2O <=> UDP-N-acetyl-D-galactosaminuronic acid + 2 NADH + 2 H+ (R06894, EC 1.1.1.-). Catalysed by UDP-N-acetyl-D-glucosamine/UDP-N-acetyl-D-galactosamine dehydrogenase: CDL62_08980.

## GDP-L-Fuc biosynthesis, GDP-Man => GDP-L-Fuc (module M01016, complete in this genome)
(1) GDP-mannose => GDP-4-dehydro-6-deoxy-D-mannose. GDP-mannose <=> GDP-4-dehydro-6-deoxy-D-mannose + H2O (R00888, EC 4.2.1.47). Catalysed by GDPmannose 4,6-dehydratase: gmd (CDL62_17245).
(2) GDP-4-dehydro-6-deoxy-D-mannose => GDP-L-fucose. GDP-L-fucose + NADP+ <=> GDP-4-dehydro-6-deoxy-D-mannose + NADPH + H+ (R05692, EC 1.1.1.271). Catalysed by GDP-L-fucose synthase: CDL62_17240.

## UDP-ManNAcA biosynthesis, UDP-GlcNAc => UDP-ManNAcA (module M01014, complete in this genome)
(1) UDP-N-acetyl-alpha-D-glucosamine <=> UDP-N-acetyl-D-mannosamine (R00420, EC 5.1.3.14). Catalysed by UDP-N-acetylglucosamine 2-epimerase (non-hydrolysing): CDL62_09825, CDL62_09910.
(2) UDP-N-acetyl-D-mannosamine => UDP-N-acetyl-D-mannosaminouronate. UDP-N-acetyl-D-mannosamine + 2 NAD+ + H2O <=> UDP-N-acetyl-D-mannosaminouronate + 2 NADH + 2 H+ (R03317, EC 1.1.1.336). Catalysed by UDP-N-acetyl-D-mannosaminuronic acid dehydrogenase: CDL62_09835.

## UDP-ManNAc3NAcA biosynthesis, UDP-GlcNAc => UDP-ManNAc3NAcA (module M01035, partly present)
(1) UDP-N-acetyl-alpha-D-glucosamine => UDP-N-acetyl-2-amino-2-deoxy-D-glucuronate. Reaction R00421 (CDL62_08980), as in step 1 of module M01036.
(2) UDP-N-acetyl-2-amino-2-deoxy-D-glucuronate => UDP-2-acetamido-2-deoxy-alpha-D-ribo-hex-3-uluronate. UDP-N-acetyl-2-amino-2-deoxy-D-glucuronate + NAD+ <=> UDP-2-acetamido-2-deoxy-alpha-D-ribo-hex-3-uluronate + NADH + H+ (R10140, EC 1.1.1.335). Catalysed by UDP-N-acetyl-2-amino-2-deoxyglucuronate dehydrogenase: CDL62_08695.
(3) UDP-2-acetamido-2-deoxy-alpha-D-ribo-hex-3-uluronate => UDP-2-acetamido-3-amino-2,3-dideoxy-alpha-D-glucuronate. UDP-2-acetamido-2-deoxy-alpha-D-ribo-hex-3-uluronate + L-Glutamate <=> UDP-2-acetamido-3-amino-2,3-dideoxy-alpha-D-glucuronate + 2-Oxoglutarate (R10141, EC 2.6.1.98). Catalysed by UDP-2-acetamido-2-deoxy-ribo-hexuluronate aminotransferase: CDL62_08685.
(4) UDP-2-acetamido-3-amino-2,3-dideoxy-alpha-D-glucuronate => UDP-2,3-diacetamido-2,3-dideoxy-alpha-D-glucuronate. Acetyl-CoA + UDP-2-acetamido-3-amino-2,3-dideoxy-alpha-D-glucuronate <=> CoA + UDP-2,3-diacetamido-2,3-dideoxy-alpha-D-glucuronate (R10100, EC 2.3.1.201). Catalysed by UDP-2-acetamido-3-amino-2,3-dideoxy-glucuronate N-acetyltransferase: CDL62_08690.
(5) UDP-2,3-diacetamido-2,3-dideoxy-alpha-D-glucuronate => UDP-2,3-diacetamido-2,3-dideoxy-alpha-D-mannuronate. Reaction R09600.

## CMP-Neu5Ac biosynthesis, bacteria, UDP-GlcNAc => CMP-Neu5Ac (module M00922, partly present)
(1) UDP-N-acetyl-alpha-D-glucosamine => N-Acetyl-D-mannosamine. UDP-N-acetyl-alpha-D-glucosamine + H2O <=> N-Acetyl-D-mannosamine + UDP (R00414, EC 3.2.1.183). Catalysed by UDP-N-acetylglucosamine 2-epimerase (hydrolysing): neuC (CDL62_03675).
(2) N-Acetyl-D-mannosamine => N-Acetylneuraminate. N-Acetylneuraminate + Orthophosphate <=> N-Acetyl-D-mannosamine + Phosphoenolpyruvate + H2O (R01804, EC 2.5.1.56). Catalysed by N-acetylneuraminate synthase: CDL62_03680.
(3) N-Acetylneuraminate <=> CMP-N-acetylneuraminate. Reaction R01117.

## Further reactions
UDP-glucose => UDP-glucuronate. UDP-glucose + H2O + 2 NAD+ <=> UDP-glucuronate + 2 NADH + 2 H+ (R00286, EC 1.1.1.22). Catalysed by UDPglucose 6-dehydrogenase: CDL62_17465.
N-Acetyl-D-mannosamine 6-phosphate <=> N-Acetylneuraminate 9-phosphate. N-Acetylneuraminate 9-phosphate + Orthophosphate <=> N-Acetyl-D-mannosamine 6-phosphate + Phosphoenolpyruvate + H2O (R04435, EC 2.5.1.56). Catalysed by N-acetylneuraminate synthase: CDL62_03680.
D-Mannose 1-phosphate <=> GDP-mannose. GTP + D-Mannose 1-phosphate <=> Diphosphate + GDP-mannose (R00885, EC 2.7.7.13). Catalysed by mannose-1-phosphate guanylyltransferase: CDL62_09745.

## Modules complete in this genome
CMP-KDO biosynthesis, ribulose-5P => CMP-KDO (M00063)
dTDP-L-Rha biosynthesis, Glc-1P => dTDP-L-Rha (M00793)
GDP-L-Fuc biosynthesis, GDP-Man => GDP-L-Fuc (M01016)
UDP-GalNAcA biosynthesis, UDP-GlcNAc => UDP-GalNAcA (M01036)
UDP-ManNAcA biosynthesis, UDP-GlcNAc => UDP-ManNAcA (M01014)
